# Chromatin organisation > DNA methylation > cytosine methylation reader activities > methylation reader (MBD10-11)

Organism: Setaria italica
Source: MapMan bin assignment (PLAZA 5.0)

Genes assigned to this bin (2):
- Seita.3G389100
- Seita.9G154700

Identifier: 12.5.4.3
Parent bin: Chromatin organisation > DNA methylation > cytosine methylation reader activities
